Porphyrin metabolism - Chitinophaga pinensis
KEGG pathway cpi00860
Organism: Chitinophaga pinensis (Prokaryotes > Bacteria > Bacteroidota > Chitinophaga)
Genes are placed on KEGG's reference pathway by orthology. The organism may not use every step.
Class: Metabolism > Metabolism of cofactors and vitamins

## Heme biosynthesis, plants and bacteria, glutamate => heme (module M00121, complete in this genome)
(1) L-Glutamate => L-Glutamyl-tRNA(Glu). tRNA(Glu) + L-Glutamate + ATP <=> L-Glutamyl-tRNA(Glu) + Diphosphate + AMP (R05578, EC 6.1.1.17). Catalysed by glutamyl-tRNA synthetase: Cpin_0243.
(2) L-Glutamyl-tRNA(Glu) => (S)-4-Amino-5-oxopentanoate. L-Glutamyl-tRNA(Glu) + NADPH + H+ <=> (S)-4-Amino-5-oxopentanoate + tRNA(Glu) + NADP+ (R04109, EC 1.2.1.70). Catalysed by glutamyl-tRNA reductase: Cpin_6499.
(3) (S)-4-Amino-5-oxopentanoate => 5-Aminolevulinate. 5-Aminolevulinate <=> (S)-4-Amino-5-oxopentanoate (R02272, EC 5.4.3.8). Catalysed by glutamate-1-semialdehyde 2,1-aminomutase: Cpin_6505.
(4) 5-Aminolevulinate => Porphobilinogen. 2 5-Aminolevulinate <=> Porphobilinogen + 2 H2O (R00036, EC 4.2.1.24). Catalysed by porphobilinogen synthase: Cpin_6504.
(5) Porphobilinogen => Hydroxymethylbilane. 4 Porphobilinogen + H2O <=> Hydroxymethylbilane + 4 Ammonia (R00084, EC 2.5.1.61). Catalysed by hydroxymethylbilane synthase: Cpin_6500.
(6) Hydroxymethylbilane => Uroporphyrinogen III. Hydroxymethylbilane <=> Uroporphyrinogen III + H2O (R03165, EC 4.2.1.75). Catalysed by uroporphyrinogen-III synthase: Cpin_0486, Cpin_6501.
(7) Uroporphyrinogen III => Coproporphyrinogen III. Uroporphyrinogen III <=> Coproporphyrinogen III + 4 CO2 (R03197, EC 4.1.1.37). Catalysed by uroporphyrinogen decarboxylase: Cpin_6502.
(8) Coproporphyrinogen III => Protoporphyrinogen IX. Coproporphyrinogen III + Oxygen <=> Protoporphyrinogen IX + 2 CO2 + 2 H2O (R03220, EC 1.3.3.3). Catalysed by coproporphyrinogen III oxidase: Cpin_6503. Alternatively: Coproporphyrinogen III + 2 S-Adenosyl-L-methionine <=> Protoporphyrinogen IX + 2 CO2 + 2 L-Methionine + 2 5'-Deoxyadenosine (R06895, EC 1.3.98.3). Catalysed by oxygen-independent coproporphyrinogen III oxidase: Cpin_0687.
(9) Protoporphyrinogen IX => Protoporphyrin. Protoporphyrinogen IX + 3 Oxygen <=> Protoporphyrin + 3 Hydrogen peroxide (R03222, EC 1.3.3.4). Catalysed by protoporphyrinogen/coproporphyrinogen III oxidase: Cpin_6497.
(10) Protoporphyrin => Heme. Protoporphyrin + Fe2+ <=> Heme + 2 H+ (R00310, EC 4.98.1.1). Catalysed by protoporphyrin/coproporphyrin ferrochelatase: Cpin_6498.

## Cobalamin biosynthesis, cobyrinate a,c-diamide => cobalamin (module M00122, complete in this genome)
(1) Cob(II)yrinate a,c diamide => Adenosyl cobyrinate a,c diamide. 2 ATP + 2 Cob(II)yrinate a,c diamide + [Reduced NADPH---hemoprotein reductase] <=> 2 Triphosphate + 2 Adenosyl cobyrinate a,c diamide + [Oxidized NADPH---hemoprotein reductase] (R12184, EC 2.5.1.17). Catalysed by cob(I)alamin adenosyltransferase: Cpin_4487, Cpin_6889.
(2) Adenosyl cobyrinate a,c diamide => Adenosyl cobyrinate hexaamide. Adenosyl cobyrinate a,c diamide + 4 L-Glutamine + 4 ATP + 4 H2O <=> Adenosyl cobyrinate hexaamide + 4 L-Glutamate + 4 Orthophosphate + 4 ADP (R05225, EC 6.3.5.10). Catalysed by adenosylcobyric acid synthase: Cpin_4467.
(3) Adenosyl cobyrinate hexaamide => Adenosyl cobinamide. ATP + Adenosyl cobyrinate hexaamide + (R)-1-Aminopropan-2-ol <=> ADP + Orthophosphate + Adenosyl cobinamide (R07302, EC 6.3.1.10). Catalysed by adenosylcobinamide-phosphate synthase: Cpin_4469.
(4) Adenosyl cobinamide => Adenosyl cobinamide phosphate. Adenosyl cobinamide + ATP <=> Adenosyl cobinamide phosphate + ADP (R05221, EC 2.7.1.156). Catalysed by adenosylcobinamide kinase / adenosylcobinamide-phosphate guanylyltransferase: Cpin_4483. Alternatively: Adenosyl cobinamide + GTP <=> Adenosyl cobinamide phosphate + GDP (R06558, EC 2.7.1.156). Catalysed by adenosylcobinamide kinase / adenosylcobinamide-phosphate guanylyltransferase: Cpin_4483.
- Alternative to steps 3-4: Adenosyl cobyrinate hexaamide => Adenosyl cobinamide phosphate. Adenosyl cobyrinate hexaamide + D-1-Aminopropan-2-ol O-phosphate + ATP <=> Adenosyl cobinamide phosphate + ADP + Orthophosphate (R06529, EC 6.3.1.10). Catalysed by adenosylcobinamide-phosphate synthase: Cpin_4469.
(5) Adenosyl cobinamide phosphate => Adenosine-GDP-cobinamide. Adenosyl cobinamide phosphate + GTP <=> Adenosine-GDP-cobinamide + Diphosphate (R05222, EC 2.7.7.62). Catalysed by adenosylcobinamide kinase / adenosylcobinamide-phosphate guanylyltransferase: Cpin_4483.
(6) New starting compound: Dimethylbenzimidazole => N1-(5-Phospho-alpha-D-ribosyl)-5,6-dimethylbenzimidazole. Nicotinate D-ribonucleotide + Dimethylbenzimidazole <=> Nicotinate + N1-(5-Phospho-alpha-D-ribosyl)-5,6-dimethylbenzimidazole + H+ (R04148, EC 2.4.2.21). Catalysed by nicotinate-nucleotide--dimethylbenzimidazole phosphoribosyltransferase: Cpin_4484.
(7) N1-(5-Phospho-alpha-D-ribosyl)-5,6-dimethylbenzimidazole => alpha-Ribazole. N1-(5-Phospho-alpha-D-ribosyl)-5,6-dimethylbenzimidazole + H2O <=> alpha-Ribazole + Orthophosphate (R04594, EC 3.1.3.73). Catalysed by alpha-ribazole phosphatase: Cpin_4486.
(8) Adenosine-GDP-cobinamide + alpha-Ribazole => Cobamide coenzyme. Cobamide coenzyme + GMP <=> Adenosine-GDP-cobinamide + alpha-Ribazole (R05223, EC 2.7.8.26). Catalysed by adenosylcobinamide-GDP ribazoletransferase: Cpin_4485.

## Cobalamin biosynthesis, anaerobic, uroporphyrinogen III => sirohydrochlorin => cobyrinate a,c-diamide (module M00924, partly present)
(1) Uroporphyrinogen III => Precorrin 2. 2 S-Adenosyl-L-methionine + Uroporphyrinogen III <=> 2 S-Adenosyl-L-homocysteine + Precorrin 2 (R03194, EC 2.1.1.107). Catalysed by uroporphyrin-III C-methyltransferase: Cpin_2385, Cpin_6616.
(2) Precorrin 2 => Sirohydrochlorin. Precorrin 2 + NAD+ <=> Sirohydrochlorin + NADH + H+ (R03947, EC 1.3.1.76). Catalysed by precorrin-2 dehydrogenase: Cpin_6615.
(3) Sirohydrochlorin => Cobalt-sirohydrochlorin. Sirohydrochlorin + Cobalt ion <=> Cobalt-sirohydrochlorin + 2 H+ (R05807, EC 4.99.1.3). Catalysed by sirohydrochlorin cobaltochelatase: Cpin_4473.
(4) Cobalt-sirohydrochlorin => Cobalt-factor III. Cobalt-sirohydrochlorin + S-Adenosyl-L-methionine <=> Cobalt-factor III + S-Adenosyl-L-homocysteine (R05808, EC 2.1.1.151). Catalysed by precorrin-2/cobalt-factor-2 C20-methyltransferase: Cpin_4474.
(5) Cobalt-factor III => Cobalt-precorrin 4. Reaction R11580. No gene is listed for this step.
(6) Cobalt-precorrin 4 => Cobalt-precorrin 5A. Reaction R05810. No gene is listed for this step.
(7) Cobalt-precorrin 5A => Cobalt-precorrin 5B. Reaction R07772. No gene is listed for this step.
(8) Cobalt-precorrin 5B => Cobalt-precorrin 6. Cobalt-precorrin 5B + S-Adenosyl-L-methionine <=> Cobalt-precorrin 6 + S-Adenosyl-L-homocysteine (R07773, EC 2.1.1.195). Catalysed by cobalt-precorrin-5B (C1)-methyltransferase: Cpin_4479.
(9) Cobalt-precorrin 6 => Cobalt-dihydro-precorrin 6. Cobalt-precorrin 6 + NADH + H+ <=> Cobalt-dihydro-precorrin 6 + NAD+ (R05812, EC 1.3.1.106). Catalysed by precorrin-6A/cobalt-precorrin-6A reductase: Cpin_4478.
(10) Cobalt-dihydro-precorrin 6 => Cobalt-precorrin 7. Cobalt-dihydro-precorrin 6 + S-Adenosyl-L-methionine <=> Cobalt-precorrin 7 + S-Adenosyl-L-homocysteine + CO2 (R07774, EC 2.1.1.196). Catalysed by precorrin-6B C5,15-methyltransferase / cobalt-precorrin-6B C5,C15-methyltransferase: Cpin_4476.
(11) Cobalt-precorrin 7 => Cobalt-precorrin 8. Cobalt-precorrin 7 + S-Adenosyl-L-methionine <=> Cobalt-precorrin 8 + S-Adenosyl-L-homocysteine (R07775, EC 2.1.1.289). Catalysed by precorrin-6B C5,15-methyltransferase / cobalt-precorrin-6B C5,C15-methyltransferase: Cpin_4476.
(12) Cobalt-precorrin 8 => Cobyrinate. Reaction R05814. No gene is listed for this step.
(13) Cobyrinate => Cob(II)yrinate a,c diamide. Cobyrinate + 2 L-Glutamine + 2 ATP + 2 H2O <=> Cob(II)yrinate a,c diamide + 2 L-Glutamate + 2 ADP + 2 Orthophosphate (R05815, EC 6.3.5.11). Catalysed by cobyrinic acid a,c-diamide synthase: Cpin_4466.

## Heme biosynthesis, bacteria, glutamyl-tRNA => coproporphyrin III => heme (module M00926, partly present)
(1) L-Glutamyl-tRNA(Glu) => (S)-4-Amino-5-oxopentanoate. Reaction R04109 (Cpin_6499), as in step 2 of module M00121.
(2) (S)-4-Amino-5-oxopentanoate => 5-Aminolevulinate. Reaction R02272 (Cpin_6505), as in step 3 of module M00121.
(3) 5-Aminolevulinate => Porphobilinogen. Reaction R00036 (Cpin_6504), as in step 4 of module M00121.
(4) Porphobilinogen => Hydroxymethylbilane. Reaction R00084 (Cpin_6500), as in step 5 of module M00121.
(5) Hydroxymethylbilane => Uroporphyrinogen III. Reaction R03165 (Cpin_0486, Cpin_6501), as in step 6 of module M00121.
(6) Uroporphyrinogen III => Coproporphyrinogen III. Reaction R03197 (Cpin_6502), as in step 7 of module M00121.
(7) Coproporphyrinogen III => Coproporphyrin III. Coproporphyrinogen III + 3 Oxygen <=> Coproporphyrin III + 3 Hydrogen peroxide (R04178, EC 1.3.3.15). Catalysed by protoporphyrinogen/coproporphyrinogen III oxidase: Cpin_6497.
(8) Coproporphyrin III => Fe-coproporphyrin III. Fe-coproporphyrin III + 2 H+ <=> Coproporphyrin III + Fe2+ (R11329, EC 4.99.1.9). Catalysed by protoporphyrin/coproporphyrin ferrochelatase: Cpin_6498.
(9) Fe-coproporphyrin III => Heme. Reaction R11522. No gene is listed for this step.

## Further reactions
- Precorrin 2 => Precorrin 3A. S-Adenosyl-L-methionine + Precorrin 2 <=> S-Adenosyl-L-homocysteine + Precorrin 3A + H+ (R03948, EC 2.1.1.130). Catalysed by precorrin-2/cobalt-factor-2 C20-methyltransferase: Cpin_4474.
- Precorrin 6X => Precorrin 6Y. Precorrin 6Y + NADP+ <=> Precorrin 6X + NADPH + H+ (R05150, EC 1.3.1.54). Catalysed by precorrin-6A/cobalt-precorrin-6A reductase: Cpin_4478.
- Precorrin 6Y => Precorrin 8X. 2 S-Adenosyl-L-methionine + Precorrin 6Y <=> 2 S-Adenosyl-L-homocysteine + Precorrin 8X + CO2 (R05149, EC 2.1.1.132). Catalysed by precorrin-6B C5,15-methyltransferase / cobalt-precorrin-6B C5,C15-methyltransferase: Cpin_4476.
- Hydrogenobyrinate => Hydrogenobyrinate a,c diamide. Hydrogenobyrinate + 2 L-Glutamine + 2 ATP + 2 H2O <=> Hydrogenobyrinate a,c diamide + 2 Orthophosphate + 2 L-Glutamate + 2 ADP (R05224, EC 6.3.5.9). Catalysed by cobyrinic acid a,c-diamide synthase: Cpin_4466.
- Hydrogenobyrinate a,c diamide => Cob(II)yrinate a,c diamide. Hydrogenobyrinate a,c diamide + Cobalt ion + ATP + H2O <=> Cob(II)yrinate a,c diamide + Orthophosphate + ADP + H+ (R05227, EC 6.6.1.2). Catalysed by cobaltochelatase CobN: Cpin_4488.
- Cob(I)yrinate a,c diamide => Adenosyl cobyrinate a,c diamide. Cob(I)yrinate a,c diamide + ATP <=> Adenosyl cobyrinate a,c diamide + Triphosphate (R05220, EC 2.5.1.17). Catalysed by cob(I)alamin adenosyltransferase: Cpin_4487, Cpin_6889.
- Uroporphyrinogen I => Coproporphyrinogen I. Uroporphyrinogen I <=> Coproporphyrinogen I + 4 CO2 (R04972, EC 4.1.1.37). Catalysed by uroporphyrinogen decarboxylase: Cpin_6502.
- Protoporphyrin => Magnesium protoporphyrin. ATP + Protoporphyrin + Magnesium cation + H2O <=> ADP + Orthophosphate + Magnesium protoporphyrin + 2 H+ (R03877, EC 6.6.1.1). Catalysed by magnesium chelatase subunit I: Cpin_4481, Cpin_4671.
- Heme => Heme O. Heme + H2O + trans,trans-Farnesyl diphosphate <=> Heme O + Diphosphate (R07411, EC 2.5.1.141). Catalysed by heme o synthase: Cpin_0521.
- Heme O => Heme A. Heme O + H2O + 2 Acceptor <=> Heme A + 2 Reduced acceptor (R07412, EC 1.17.99.9). Catalysed by heme a synthase: Cpin_0841.
- Cob(I)alamin => Cobamide coenzyme. ATP + Cob(I)alamin <=> Triphosphate + Cobamide coenzyme (R01492, EC 2.5.1.17). Catalysed by cob(I)alamin adenosyltransferase: Cpin_4487, Cpin_6889.
- L-Threonine O-3-phosphate => D-1-Aminopropan-2-ol O-phosphate. L-Threonine O-3-phosphate <=> D-1-Aminopropan-2-ol O-phosphate + CO2 (R06530, EC 4.1.1.81). Catalysed by threonine-phosphate decarboxylase: Cpin_4468.
- Cobinamide => Adenosyl cobinamide. ATP + Cobinamide <=> Triphosphate + Adenosyl cobinamide (R07268, EC 2.5.1.17). Catalysed by cob(I)alamin adenosyltransferase: Cpin_4487, Cpin_6889.

## Modules complete in this genome
- Heme biosynthesis, plants and bacteria, glutamate => heme (M00121)
- Cobalamin biosynthesis, cobyrinate a,c-diamide => cobalamin (M00122)
